Peptidyl-diphthamide biosynthesis in Monodelphis domestica

Class: Protein modification. Proteins placed by automatic annotation (unreviewed entries).

Member: diphthine--ammonia ligase (EC 6.3.1.14). Genes: ENSMODG00000001333.4 (F7FWD1)
  diphthine-[translation elongation factor 2] + NH4(+) + ATP = diphthamide-[translation elongation factor 2] + AMP + diphosphate + H(+) [RHEA:19753]
Member: 2-(3-amino-3-carboxypropyl)histidine synthase (EC 2.5.1.108). Genes: ENSMODG00000010575.4 (F7GI16)
  L-histidyl-[translation elongation factor 2] + S-adenosyl-L-methionine = 2-[(3S)-amino-3-carboxypropyl]-L-histidyl-[translation elongation factor 2] + S-methyl-5'-thioadenosine + H(+) [RHEA:36783]
Member: diphthine methyl ester synthase (EC 2.1.1.314). Genes: DPH5 (F6ZPK7)
  2-[(3S)-amino-3-carboxypropyl]-L-histidyl-[translation elongation factor 2] + 4 S-adenosyl-L-methionine = diphthine methyl ester-[translation elongation factor 2] + 4 S-adenosyl-L-homocysteine + 3 H(+) [RHEA:42652]
Other members. Genes: ENSMODG00000002987.4 (F6Q4T5)
